Glycine, serine and threonine metabolism - Leptolyngbya sp. NIES-3755
KEGG pathway len00260
Organism: Leptolyngbya sp. NIES-3755 (Prokaryotes > Bacteria > Cyanobacteriota > Leptolyngbya)
Derived from the reference map by orthology, which does not show that the pathway is active here.
Class: Metabolism > Amino acid metabolism

Serine is derived from 3-phospho-D-glycerate, an intermediate of glycolysis, and glycine is derived from serine. Threonine is an essential amino acid, which animals cannot synthesize. In bacteria and plants, threonine is derived from aspartate.

[Threonine biosynthesis, aspartate => homoserine => threonine (module M00018, complete in this genome)]
1. L-Aspartate => 4-Phospho-L-aspartate. ATP + L-Aspartate <=> ADP + 4-Phospho-L-aspartate (R00480, EC 2.7.2.4). Catalysed by aspartate kinase: LEP3755_06240.
2. 4-Phospho-L-aspartate => L-Aspartate 4-semialdehyde. L-Aspartate 4-semialdehyde + Orthophosphate + NADP+ <=> 4-Phospho-L-aspartate + NADPH + H+ (R02291, EC 1.2.1.11). Catalysed by aspartate-semialdehyde dehydrogenase: LEP3755_25540.
3. L-Aspartate 4-semialdehyde <=> L-Homoserine. L-Homoserine + NAD+ <=> L-Aspartate 4-semialdehyde + NADH + H+ (R01773, EC 1.1.1.3). Catalysed by homoserine dehydrogenase: LEP3755_49670. Alternatively: L-Homoserine + NADP+ <=> L-Aspartate 4-semialdehyde + NADPH + H+ (R01775, EC 1.1.1.3). Catalysed by homoserine dehydrogenase: LEP3755_49670.
4. L-Homoserine => O-Phospho-L-homoserine. ATP + L-Homoserine <=> ADP + O-Phospho-L-homoserine (R01771, EC 2.7.1.39). Catalysed by homoserine kinase: LEP3755_48030.
5. O-Phospho-L-homoserine => L-Threonine. O-Phospho-L-homoserine + H2O <=> L-Threonine + Orthophosphate (R01466, EC 4.2.3.1). Catalysed by threonine synthase: LEP3755_33860, LEP3755_30040.

[Glycine cleavage system (module M00621, complete in this genome)]
1. Glycine + Lipoylprotein <=> [Protein]-S8-aminomethyldihydrolipoyllysine + CO2 (R03425, EC 1.4.4.2). Catalysed by glycine cleavage system P protein (glycine dehydrogenase): LEP3755_12940.
2. [Protein]-S8-aminomethyldihydrolipoyllysine + Tetrahydrofolate <=> Dihydrolipoylprotein + 5,10-Methylenetetrahydrofolate + Ammonia (R04125, EC 2.1.2.10). Catalysed by glycine cleavage system T protein (aminomethyltransferase): LEP3755_12970.
3. Dihydrolipoylprotein => Lipoylprotein. Dihydrolipoylprotein + NAD+ <=> Lipoylprotein + NADH + H+ (R03815, EC 1.8.1.4). Catalysed by dihydrolipoyl dehydrogenase: LEP3755_57100.
4. From the substrate of step 2: Glycine + Tetrahydrofolate => Ammonia + 5,10-Methylenetetrahydrofolate. Glycine + Tetrahydrofolate + NAD+ <=> 5,10-Methylenetetrahydrofolate + Ammonia + CO2 + NADH + H+ (R01221, EC 1.4.1.27). Catalysed by glycine cleavage system P protein (glycine dehydrogenase): LEP3755_12940; dihydrolipoyl dehydrogenase: LEP3755_57100; glycine cleavage system T protein (aminomethyltransferase): LEP3755_12970; glycine cleavage system H protein: LEP3755_12960.

[Further reactions]
  Glycine <=> L-Serine. 5,10-Methylenetetrahydrofolate + Glycine + H2O <=> Tetrahydrofolate + L-Serine (R00945, EC 2.1.2.1). Catalysed by glycine hydroxymethyltransferase: LEP3755_41580.
  L-Serine => Pyruvate. L-Serine <=> Pyruvate + Ammonia (R00220, EC 4.3.1.19). Catalysed by threonine dehydratase: LEP3755_56360.
  3-Phospho-D-glycerate <=> 3-Phosphonooxypyruvate. 3-Phospho-D-glycerate + NAD+ <=> 3-Phosphonooxypyruvate + NADH + H+ (R01513, EC 1.1.1.95). Catalysed by D-3-phosphoglycerate dehydrogenase / 2-oxoglutarate reductase: LEP3755_23760.
  Glycine <=> L-2-Amino-3-oxobutanoic acid. Acetyl-CoA + Glycine <=> CoA + L-2-Amino-3-oxobutanoic acid (R00371, EC 2.3.1.29). Catalysed by glycine C-acetyltransferase: LEP3755_52210.
  L-Threonine => 2-Oxobutanoate. L-Threonine <=> 2-Oxobutanoate + Ammonia (R00996, EC 4.3.1.19). Catalysed by threonine dehydratase: LEP3755_56360.
  L-Serine => L-Tryptophan. L-Serine + Indoleglycerol phosphate <=> L-Tryptophan + D-Glyceraldehyde 3-phosphate + H2O (R02722, EC 4.2.1.20). Catalysed by tryptophan synthase alpha chain: LEP3755_40400; tryptophan synthase beta chain: LEP3755_38880.
  D-Glycerate => 3-Phospho-D-glycerate. ATP + D-Glycerate <=> ADP + 3-Phospho-D-glycerate (R01514, EC 2.7.1.31). Catalysed by D-glycerate 3-kinase: LEP3755_58400.
  2-Phospho-D-glycerate <=> 3-Phospho-D-glycerate (R01518, EC 5.4.2.12). Catalysed by 2,3-bisphosphoglycerate-independent phosphoglycerate mutase: LEP3755_23240.

[Compounds on the reference map, across all species]
CO2; Ammonia; Pyruvate; Glycine; Glyoxylate; L-Aspartate; L-Serine; L-Tryptophan; L-Cysteine; Tetrahydrofolate; 2-Oxobutanoate; Choline; 5,10-Methylenetetrahydrofolate; Hydroxypyruvate; L-Threonine; 3-Phospho-D-glycerate; Sarcosine; D-Glycerate; L-Homoserine; Creatine; 5-Aminolevulinate; L-Aspartate 4-semialdehyde; Methylglyoxal; Betaine aldehyde; Guanidinoacetate; 2-Phospho-D-glycerate; Betaine; D-Serine; 1,3-Diaminopropane; O-Phospho-L-serine; N,N-Dimethylglycine; O-Phospho-L-homoserine; [Protein]-S8-aminomethyldihydrolipoyllysine; Aminoacetone; Lipoylprotein; L-Cystathionine; Phosphatidylserine; Dihydrolipoylprotein; 4-Phospho-L-aspartate; (R)-1-Aminopropan-2-ol; 3-Phosphonooxypyruvate; L-2,4-Diaminobutanoate; L-2-Amino-3-oxobutanoic acid; L-Allothreonine; Ectoine; N(gamma)-Acetyldiaminobutyrate; 5-Hydroxyectoine; N(alpha)-Acetyl-L-2,4-diaminobutyrate

[Modules complete in this genome]
  Threonine biosynthesis, aspartate => homoserine => threonine (M00018)
  Glycine cleavage system (M00621)

[Related pathways]
  Glycolysis / Gluconeogenesis; Citrate cycle (TCA cycle); Purine metabolism; Alanine, aspartate and glutamate metabolism; Cysteine and methionine metabolism; Valine, leucine and isoleucine biosynthesis; Lysine biosynthesis; Arginine and proline metabolism; Cyanoamino acid metabolism; D-Amino acid metabolism; Glycerophospholipid metabolism; Sphingolipid metabolism; Pyruvate metabolism; Glyoxylate and dicarboxylate metabolism; Propanoate metabolism; Methane metabolism; Porphyrin metabolism; Sulfur metabolism
